A KEGG organism pathway
Organism: Aliarcobacter cryaerophilus (Prokaryotes > Bacteria > Campylobacterota > Aliarcobacter)
Genes are placed on KEGG's reference pathway by orthology. The organism may not use every step.

[Reactions]
1-Acyl-sn-glycerol 3-phosphate => Phosphatidate. Phosphatidate + CoA <=> 1-Acyl-sn-glycerol 3-phosphate + Acyl-CoA (R02241, EC 2.3.1.51). Catalysed by 1-acyl-sn-glycerol-3-phosphate acyltransferase: plsC (ACRYA_1731).
Acyl phosphate + sn-Glycerol 3-phosphate => 1-Acyl-sn-glycerol 3-phosphate. Acyl phosphate + sn-Glycerol 3-phosphate <=> 1-Acyl-sn-glycerol 3-phosphate + Orthophosphate (R12241, EC 2.3.1.275). Catalysed by acyl phosphate:glycerol-3-phosphate acyltransferase: plsY (ACRYA_0209).
1,2-Diacyl-sn-glycerol => Phosphatidate. ATP + 1,2-Diacyl-sn-glycerol <=> ADP + Phosphatidate (R02240, EC 2.7.1.107). Catalysed by diacylglycerol kinase (ATP): dgkA (ACRYA_2028).
Acyl-[acyl-carrier protein] => Acyl phosphate. Acyl-[acyl-carrier protein] + Orthophosphate <=> Acyl phosphate + Acyl-carrier protein (R12240, EC 2.3.1.274). Catalysed by phosphate acyltransferase: plsX (ACRYA_1674).

The pathway described above: Glycerolipid metabolism - Aliarcobacter cryaerophilus
KEGG pathway acre00561
Class: Metabolism > Lipid metabolism
